L-methionine biosynthesis via salvage pathway in Onishia taeanensis

Class: Amino-acid biosynthesis. Proteins placed by automatic annotation (unreviewed entries).

Sub-pathway: S-methyl-5-thio-alpha-D-ribose 1-phosphate from S-methyl-5'-thioadenosine (hydrolase route)
Step 1 of 2: adenosylhomocysteine nucleosidase (EC 3.2.2.9); methylthioadenosine nucleosidase (EC 3.2.2.16). Genes: mtnN (SAMN05216571_11921, A0A1G7V675)
  S-methyl-5'-thioadenosine + H2O = 5-(methylsulfanyl)-D-ribose + adenine [RHEA:13617]
  5'-deoxyadenosine + H2O = 5-deoxy-D-ribose + adenine [RHEA:29859]
  S-adenosyl-L-homocysteine + H2O = S-(5-deoxy-D-ribos-5-yl)-L-homocysteine + adenine [RHEA:17805]

Sub-pathway: L-methionine from S-methyl-5-thio-alpha-D-ribose 1-phosphate
Step 1 of 6: S-methyl-5-thioribose-1-phosphate isomerase (EC 5.3.1.23). Genes: mtnA (SAMN05216571_103211, A0A1G7QCY3)
  5-(methylsulfanyl)-alpha-D-ribose 1-phosphate = 5-(methylsulfanyl)-D-ribulose 1-phosphate [RHEA:19989]
  5-deoxy-alpha-D-ribose 1-phosphate = 5-deoxy-D-ribulose 1-phosphate [RHEA:61296]
Step 2 of 6: methylthioribulose 1-phosphate dehydratase (EC 4.2.1.109). Genes: mtnB (SAMN05216571_102229, A0A1G7PC03)
  5-(methylsulfanyl)-D-ribulose 1-phosphate = 5-methylsulfanyl-2,3-dioxopentyl phosphate + H2O [RHEA:15549]
Step 3 of 6: acireductone synthase (EC 3.1.3.77). Genes: mtnC (SAMN05216571_102231, A0A1G7PBJ6)
  5-methylsulfanyl-2,3-dioxopentyl phosphate + H2O = 1,2-dihydroxy-5-(methylsulfanyl)pent-1-en-3-one + phosphate [RHEA:21700]
Step 5 of 6: acireductone dioxygenase (Fe(2+)-requiring) (EC 1.13.11.54); acireductone dioxygenase (Ni(2+)-requiring) (EC 1.13.11.53). Genes: mtnD (SAMN05216571_102230, A0A1G7PBJ0)
  1,2-dihydroxy-5-(methylsulfanyl)pent-1-en-3-one + O2 = 4-methylsulfanyl-2-oxobutanoate + formate + 2 H(+) [RHEA:24504]
  1,2-dihydroxy-5-(methylsulfanyl)pent-1-en-3-one + O2 = 3-(methylsulfanyl)propanoate + CO + formate + 2 H(+) [RHEA:14161]
